Urea cycle in Sclerurus mexicanus

Class: Nitrogen metabolism. Proteins placed by automatic annotation (unreviewed entries).

Other members. Genes: Otc (SCLMEX_R14196, A0A7K8WYL1)
